Pathway: Nucleotide excision repair - Anaerostipes hadrus
KEGG pathway bprl03420
Organism: Anaerostipes hadrus (Prokaryotes > Bacteria > Clostridia > Anaerostipes)
The steps and any description are KEGG's general ones. This genome's genes are matched to them by orthology.
Class: Genetic Information Processing > Replication and repair

[Genes]
* CL2_07060: excinuclease ABC, A subunit [K03701]
* CL2_07050: excinuclease ABC, B subunit [K03702]
* CL2_20870: excinuclease ABC, C subunit [K03703]
* CL2_17740: ATP-dependent DNA helicase PcrA [K03657; EC 5.6.2.4]
* CL2_12480: Superfamily I DNA and RNA helicases [K03657; EC 5.6.2.4]
